Gluconeogenesis in Paludibacterium denitrificans

Class: Carbohydrate biosynthesis. Proteins placed by automatic annotation (unreviewed entries).

Member: triose-phosphate isomerase (EC 5.3.1.1). Genes: tpiA (GKE73_05190, A0A844GB42)
  D-glyceraldehyde 3-phosphate = dihydroxyacetone phosphate [RHEA:18585]
